Organism: Olea europaea
Source: MapMan bin assignment (PLAZA 5.0)

Genes assigned to this bin (3):
- Oeu013499.1
- Oeu032895.1
- Oeu000740.1

MapMan bin: External stimuli response > symbiont > symbiosis signalling pathway > LysM receptor kinase (NFR1/LYK3)
Identifier: 26.10.1.1
Parent bin: External stimuli response > symbiont > symbiosis signalling pathway
